Organism: Sequoiadendron giganteum
Source: MapMan bin assignment (PLAZA 5.0)

Genes assigned to this bin (1):
- SEGI_32008

MapMan bin: Clade-specific metabolism > Brassicaceae > glucosinolate biosynthesis > methylthioalkylmalate isomerase heterodimer > large subunit
Identifier: 30.1.1.3.1
Parent bin: Clade-specific metabolism > Brassicaceae > glucosinolate biosynthesis > methylthioalkylmalate isomerase heterodimer
